Phenylalanine, tyrosine and tryptophan biosynthesis in Blautia sp. CAG:52 & SG-772 & sp. 2789STDY5834917 (metagenomic species pangenome msp_0142)
Subsystem of Gut microbiome atlas model msp_0142, a genome-scale metabolic model of Blautia sp. CAG:52 & SG-772 & sp. 2789STDY5834917 (metagenomic species pangenome msp_0142). It holds 18 reactions.
The model file names no subsystems; reactions are grouped by the subsystem or pathway that their identifiers have in BiGG, VMH, KEGG or MetaCyc, so a group may be only a fragment of its pathway.

1. L-Serine hydro-lyase (adding indoleglycerol-phosphate) (rxn00474), EC 4.2.1.20
   L-Serine + indol -> H2O + L-Tryptophan  (cytosol)

2. L-Arogenate hydro-lyase (decarboxylating) (rxn00490), EC 4.2.1.51, 4.2.1.91
   H+ + Pretyrosine -> H2O + CO2 + L-Phenylalanine  (cytosol)

3. Phosphoenolpyruvate:D-erythrose-4-phosphate (rxn01332), EC 2.5.1.54, 4.1.2.15
   H2O + Phosphoenolpyruvate + D-Erythrose4-phosphate -> Phosphate + H+ + DAHP  (cytosol)

4. 2-Dehydro-3-deoxy-D-arabino-heptonate 7-phosphate phosphate-lyase (rxn02212), EC 4.2.3.4, 4.6.1.3
   DAHP -> Phosphate + H+ + 5-Dehydroquinate  (cytosol)

5. 3-Dehydroquinate hydro-lyase (rxn02213), EC 4.2.1.10
   5-Dehydroquinate -> H2O + 3-Dehydroshikimate  (cytosol)

6. Shikimate:NADP+ 5-oxidoreductase (rxn01740), EC 1.1.1.25, 1.1.1.282
   NADP + Shikimate <-> NADPH + H+ + 3-Dehydroshikimate  (cytosol)

7. (1S,2R)-1-C-(indol-3-yl)glycerol 3-phosphate (rxn01682), EC 4.1.2.8, 4.2.1.20
   Glyceraldehyde3-phosphate + indol -> Indoleglycerol phosphate  (cytosol)

8. ATP:shikimate 3-phosphotransferase (rxn01739), EC 2.7.1.71
   ATP + Shikimate -> ADP + 3-phosphoshikimate  (cytosol)

9. Phosphoenolpyruvate:3-phosphoshikimate (rxn02476), EC 2.5.1.19
   Phosphoenolpyruvate + 3-phosphoshikimate <-> Phosphate + H+ + 5-O--1-Carboxyvinyl-3-phosphoshikimate  (cytosol)

10. 5-O-(1-Carboxyvinyl)-3-phosphoshikimate phosphate-lyase (rxn01255), EC 4.2.3.5
   5-O--1-Carboxyvinyl-3-phosphoshikimate -> Phosphate + H+ + Chorismate  (cytosol)

11. Chorismate pyruvate-lyase (amino-accepting) (rxn00726), EC 4.1.3.27
   NH3 + Chorismate -> H2O + Pyruvate + H+ + Anthranilate  (cytosol)

12. N-(5-Phospho-D-ribosyl)anthranilate:pyrophosphate (rxn00791), EC 2.4.2.18
   Anthranilate + PRPP -> PPi + N-5-phosphoribosyl-anthranilate  (cytosol)

13. N-(5-Phospho-beta-D-ribosyl)anthranilate ketol-isomerase (rxn02508), EC 5.3.1.24
   N-5-phosphoribosyl-anthranilate <-> 1-(2-carboxyphenylamino)-1-deoxyribulose 5-phosphate  (cytosol)

14. 1-(2-Carboxyphenylamino)-1-deoxy-D-ribulose-5-phosphate (rxn02507), EC 4.1.1.48
   H+ + 1-(2-carboxyphenylamino)-1-deoxyribulose 5-phosphate -> H2O + CO2 + Indoleglycerol phosphate  (cytosol)

15. Chorismate pyruvate-lyase (amino-accepting) (rxn00727), EC 4.1.3.27
   L-Glutamine + Chorismate -> Pyruvate + L-Glutamate + H+ + Anthranilate  (cytosol)

16. Chorismate pyruvatemutase (rxn01256), EC 5.4.99.5
   Chorismate -> Prephenate  (cytosol)

17. Prephenate hydro-lyase (decarboxylating) (rxn01000), EC 4.2.1.51, 4.2.1.91
   H+ + Prephenate -> H2O + CO2 + Phenylpyruvate  (cytosol)

18. Prephenate:NAD+ oxidoreductase(decarboxylating) (rxn01268), EC 1.3.1.12, 1.3.1.43, 1.3.1.52
   NAD + Prephenate -> NADH + CO2 + p-hydroxyphenylpyruvate  (cytosol)